A KEGG organism pathway
Organism: Alteromonas stellipolaris R10SW13 (Prokaryotes > Bacteria > other Gammaproteobacteria > Alteromonas)
Projected from a reference pathway through KEGG orthologs, so not all of it need apply to this organism.

## Reaction sequence 1 (genes listed for only part of it)
1) L-Glutamate => 4-Aminobutanoate. L-Glutamate <=> 4-Aminobutanoate + CO2 (R00261, EC 4.1.1.15). Catalysed by glutamate decarboxylase: AVL56_17810.
2) 4-Aminobutanoate <=> Succinate semialdehyde. Reaction R01648 or R10178. No gene is listed for this step.
3) Succinate semialdehyde => Succinate. Succinate semialdehyde + NAD+ + H2O <=> Succinate + NADH + H+ (R00713, EC 1.2.1.16). Catalysed by succinate-semialdehyde dehydrogenase / glutarate-semialdehyde dehydrogenase: AVL56_19210. Alternatively: Succinate semialdehyde + NADP+ + H2O <=> Succinate + NADPH + H+ (R00714, EC 1.2.1.16, 1.2.1.79). Catalysed by succinate-semialdehyde dehydrogenase / glutarate-semialdehyde dehydrogenase: AVL56_19210.

## Reaction sequence 2 (genes listed for only part of it)
1) Acetyl-CoA <=> Acetoacetyl-CoA. 2 Acetyl-CoA <=> CoA + Acetoacetyl-CoA (R00238, EC 2.3.1.9). Catalysed by acetyl-CoA C-acetyltransferase: AVL56_07150.
2) Acetoacetyl-CoA + Acetyl-CoA => (S)-3-Hydroxy-3-methylglutaryl-CoA. Reaction R01978. No gene is listed for this step.
3) (S)-3-Hydroxy-3-methylglutaryl-CoA => Acetoacetate + Acetyl-CoA. (S)-3-Hydroxy-3-methylglutaryl-CoA <=> Acetyl-CoA + Acetoacetate (R01360, EC 4.1.3.4). Catalysed by hydroxymethylglutaryl-CoA lyase: AVL56_07180, AVL56_14655.
4) Acetoacetate <=> (R)-3-Hydroxybutanoate. (R)-3-Hydroxybutanoate + NAD+ <=> Acetoacetate + NADH + H+ (R01361, EC 1.1.1.30). Catalysed by 3-hydroxybutyrate dehydrogenase: AVL56_08105.
5) From the product of step 3: Acetoacetate => Acetone. Reaction R01366. No gene is listed for this step.

## Further reactions
* Acetoacetate <=> Acetoacetyl-CoA. Succinyl-CoA + Acetoacetate <=> Succinate + Acetoacetyl-CoA (R00410, EC 2.8.3.5). Catalysed by 3-oxoacid CoA-transferase subunit A: AVL56_04995; 3-oxoacid CoA-transferase subunit B: AVL56_04990.
* Succinate <=> Fumarate. Quinone + Succinate <=> Hydroquinone + Fumarate (R02164, EC 1.3.5.1). Catalysed by succinate dehydrogenase flavoprotein subunit: sdhA (AVL56_10765); succinate dehydrogenase iron-sulfur subunit: sdhB (AVL56_10760); succinate dehydrogenase cytochrome b subunit: AVL56_10775; succinate dehydrogenase membrane anchor subunit: sdhD (AVL56_10770).
* Pyruvate => (S)-2-Acetolactate. (S)-2-Acetolactate + CO2 <=> 2 Pyruvate (R00226, EC 2.2.1.6). Catalysed by acetolactate synthase I/II/III large subunit: AVL56_02255, AVL56_18190; acetolactate synthase I/III small subunit: ilvH (AVL56_02260).
* (R)-Acetoin <=> (R,R)-Butane-2,3-diol. (R,R)-Butane-2,3-diol + NAD+ <=> (R)-Acetoin + NADH + H+ (R02946, EC 1.1.1.4). Catalysed by (R,R)-butanediol dehydrogenase / meso-butanediol dehydrogenase / diacetyl reductase: AVL56_02970.
* Diacetyl => (R)-Acetoin. (R)-Acetoin + NAD+ <=> Diacetyl + NADH + H+ (R02855, EC 1.1.1.303). Catalysed by (R,R)-butanediol dehydrogenase / meso-butanediol dehydrogenase / diacetyl reductase: AVL56_02970.
* Crotonoyl-CoA => Butanoyl-CoA. Butanoyl-CoA + NAD+ <=> Crotonoyl-CoA + NADH + H+ (R01171, EC 1.3.1.44). Catalysed by enoyl-[acyl-carrier protein] reductase / trans-2-enoyl-CoA reductase (NAD+): AVL56_16945.
* Crotonoyl-CoA <=> (S)-3-Hydroxybutanoyl-CoA. (S)-3-Hydroxybutanoyl-CoA <=> Crotonoyl-CoA + H2O (R03026, EC 4.2.1.17). Catalysed by 3-hydroxyacyl-CoA dehydrogenase / enoyl-CoA hydratase / 3-hydroxybutyryl-CoA epimerase: fadJ (AVL56_09195); 3-hydroxyacyl-CoA dehydrogenase / enoyl-CoA hydratase / 3-hydroxybutyryl-CoA epimerase / enoyl-CoA isomerase: fadB (AVL56_02695).
* (S)-3-Hydroxybutanoyl-CoA <=> Acetoacetyl-CoA. (S)-3-Hydroxybutanoyl-CoA + NAD+ <=> Acetoacetyl-CoA + NADH + H+ (R01975, EC 1.1.1.35). Catalysed by 3-hydroxyacyl-CoA dehydrogenase / enoyl-CoA hydratase / 3-hydroxybutyryl-CoA epimerase: fadJ; 3-hydroxyacyl-CoA dehydrogenase / enoyl-CoA hydratase / 3-hydroxybutyryl-CoA epimerase / enoyl-CoA isomerase: fadB; 3-hydroxyacyl-CoA dehydrogenase: AVL56_11445.
* (S)-3-Hydroxybutanoyl-CoA <=> (R)-3-Hydroxybutanoyl-CoA (R03276, EC 5.1.2.3). Catalysed by 3-hydroxyacyl-CoA dehydrogenase / enoyl-CoA hydratase / 3-hydroxybutyryl-CoA epimerase: fadJ; 3-hydroxyacyl-CoA dehydrogenase / enoyl-CoA hydratase / 3-hydroxybutyryl-CoA epimerase / enoyl-CoA isomerase: fadB.
* Glutaconyl-1-CoA => Crotonoyl-CoA. Glutaconyl-1-CoA <=> Crotonoyl-CoA + CO2 (R03028, EC 1.3.8.6, 7.2.4.5). Catalysed by carboxybiotin decarboxylase: AVL56_09880.
* meso-2,3-Butanediol <=> (S)-Acetoin. meso-2,3-Butanediol + NAD+ <=> (S)-Acetoin + NADH + H+ (R10504, EC 1.1.1.-). Catalysed by (R,R)-butanediol dehydrogenase / meso-butanediol dehydrogenase / diacetyl reductase: AVL56_02970.

## Compounds on the reference map, across all species
Pyruvate; Acetyl-CoA; L-Glutamate; 2-Oxoglutarate; Succinate; Succinyl-CoA; Fumarate; Methanol; Butanoyl-CoA; Acetoacetate; Acetone; Succinate semialdehyde; Butanoic acid; Acetoacetyl-CoA; 4-Aminobutanoate; (S)-3-Hydroxy-3-methylglutaryl-CoA; (R)-Malate; Diacetyl; (R)-Acetoin; Crotonoyl-CoA; 4-Hydroxybutanoic acid; (R)-3-Hydroxybutanoate; (S)-3-Hydroxybutanoyl-CoA; Maleic acid; Butanal; (S)-Acetoin; Propan-2-ol; Vinylacetyl-CoA; Glutaconyl-1-CoA; Butanoylphosphate; 2-Hydroxyglutarate; (R,R)-Butane-2,3-diol; (S,S)-Butane-2,3-diol; 2-Hydroxyglutaryl-CoA; (R)-3-Hydroxybutanoyl-CoA; (R)-3-((R)-3-Hydroxybutanoyloxy)butanoate; (S)-2-Acetolactate; 1-Butanol; Poly-beta-hydroxybutyrate; 3-Butynoate; 3-Butyn-1-al; 3-Butyn-1-ol; 4-Hydroxybutyryl-CoA; Methyl acetate; meso-2,3-Butanediol; Propane; Butane

This pathway is Butanoate metabolism - Alteromonas stellipolaris R10SW13.
KEGG pathway aaw00650
Class: Metabolism > Carbohydrate metabolism

## Related pathways
* Glycolysis / Gluconeogenesis; Citrate cycle (TCA cycle); Alanine, aspartate and glutamate metabolism; Arginine and proline metabolism; Pyruvate metabolism; Vitamin B6 metabolism
